Organism: Rattus norvegicus (translated from human by orthology)
Evidence: text mining, prediction, high-throughput screens or automatic expansion of pathway diagrams; not curated as such by hand

Text-mined or predicted regulation:
- Phosphorylation at Ser275 by Plk1 [Sparser; PMID 29059161]

Target: Numb
Identifier: Q2LC84
Protein name: Protein numb homolog